Histidine metabolism in Lachnospiraceae nov ERR1022351
Subsystem of AGORA2 Lachnospiraceae nov ERR1022351, a genome-scale metabolic model of Lachnospiraceae nov ERR1022351, version 2.01. It holds 10 reactions and 10 genes.
Reactions are grouped by the subsystem they have in other AGORA2 strains.

1. ATP phosphoribosyltransferase (ATPPRT), EC 2.4.2.17
   ATP + 5-Phospho-alpha-D-ribose 1-diphosphate → Diphosphate + 1-(5-Phosphoribosyl)-ATP  (cytoplasm)
   Genes: ERR1022351.contigs.RAST.CDS.2023 or (unknown gene and ERR1022351.contigs.RAST.CDS.2022)

2. phosphoribosyl-ATP pyrophosphatase (PRATPP), EC 3.6.1.31
   H2O + 1-(5-Phosphoribosyl)-ATP → H+ + Diphosphate + 1-(5-Phosphoribosyl)-AMP  (cytoplasm)
   Genes: ERR1022351.contigs.RAST.CDS.2026 and ERR1022351.contigs.RAST.CDS.2026

3. phosphoribosyl-AMP cyclohydrolase (PRAMPC), EC 3.5.4.19
   H2O + 1-(5-Phosphoribosyl)-AMP → 1-(5-Phosphoribosyl)-5-[(5-phosphoribosylamino)methylideneamino]imidazole-4-carboxamide  (cytoplasm)
   Genes: ERR1022351.contigs.RAST.CDS.2026 and ERR1022351.contigs.RAST.CDS.2026

4. 1-(5-phosphoribosyl)-5-[(5-phosphoribosylamino)methylideneamino)imidazole-4-carboxamide isomerase (PRMICI), EC 5.3.1.16
   1-(5-Phosphoribosyl)-5-[(5-phosphoribosylamino)methylideneamino]imidazole-4-carboxamide ⇌ 5-[(5-phospho-1-deoxyribulos-1-ylamino)methylideneamino]-1-(5-phosphoribosyl)imidazole-4-carboxamide  (cytoplasm)
   Genes: ERR1022351.contigs.RAST.CDS.2026 or ERR1022351.contigs.RAST.CDS.206

5. Imidazole-glycerol-3-phosphate synthase (IG3PS), EC 2.4.2.-
   L-glutamine + 5-[(5-phospho-1-deoxyribulos-1-ylamino)methylideneamino]-1-(5-phosphoribosyl)imidazole-4-carboxamide → 5-Amino-1-(5-Phospho-D-ribosyl)imidazole-4-carboxamide + D-erythro-1-(Imidazol-4-yl)glycerol 3-phosphate + L-glutamate + H+  (cytoplasm)
   Genes: ERR1022351.contigs.RAST.CDS.1437 and ERR1022351.contigs.RAST.CDS.1438

6. imidazoleglycerol-phosphate dehydratase (IGPDH), EC 4.2.1.19
   D-erythro-1-(Imidazol-4-yl)glycerol 3-phosphate → H2O + 3-(Imidazol-4-yl)-2-oxopropyl phosphate  (cytoplasm)
   Genes: ERR1022351.contigs.RAST.CDS.2025

7. Histidinol-phosphate aminotransferase (EC 2.6.1.9) (HSTPTr)
   2-Oxoglutarate + L-Histidinol phosphate ⇌ L-glutamate + 3-(Imidazol-4-yl)-2-oxopropyl phosphate  (cytoplasm)
   Genes: ERR1022351.contigs.RAST.CDS.2490 and unknown gene

8. histidinol-phosphatase (HISTP), EC 3.1.3.15
   H2O + L-Histidinol phosphate → L-Histidinol + phosphate  (cytoplasm)
   Genes: ERR1022351.contigs.RAST.CDS.1677

9. L-histidinol:NAD+ oxidoreductase (HISTDOX)
   L-Histidinol + NAD+ ⇌ H+ + L-Histidinal + NADH  (cytoplasm)
   Genes: ERR1022351.contigs.RAST.CDS.2024

10. L-histidinal:NAD+ oxidoreductase (HISTLOX)
   H2O + L-Histidinal + NAD+ → 2 H+ + L-histidine + NADH  (cytoplasm)
   Genes: ERR1022351.contigs.RAST.CDS.2024

Genes: ERR1022351.contigs.RAST.CDS.2023, ERR1022351.contigs.RAST.CDS.2022, ERR1022351.contigs.RAST.CDS.2024, ERR1022351.contigs.RAST.CDS.1677, ERR1022351.contigs.RAST.CDS.2490, ERR1022351.contigs.RAST.CDS.1437, ERR1022351.contigs.RAST.CDS.1438, ERR1022351.contigs.RAST.CDS.2025, ERR1022351.contigs.RAST.CDS.2026, ERR1022351.contigs.RAST.CDS.206